One subsystem of 16bestgem Saccharina japonica, a genome-scale metabolic model of Saccharina japonica: 3 reactions and 3 genes.

reaction | equation | compartment | EC | gene rule | PMID
L-Tyrosine,L-dopa:oxygen oxidoreductase | L-tyrosine + dioxygen -> dopaquinone + H2O | cytosol | - | (SJ10614 and SJ06533 and SJ06532) or (SJ10614) or (SJ06533 and SJ06532) | -
rxn02609 | dopaquinone + leucodopachrome -> L-dopachrome + L-dopa | cytosol | - | - | -
rxn11972 | dopaquinone -> H+ + leucodopachrome | cytosol | - | - | -

Genes: SJ10614, SJ06533, SJ06532

Subsystem: L-dopa and L-dopachrome biosynthesis